A KEGG organism pathway
Organism: Polaribacter vadi (Prokaryotes > Bacteria > Bacteroidota > Polaribacter)
Projected from a reference pathway through KEGG orthologs, so not all of it need apply to this organism.

## Genes
* LPB03_00085: 16S ribosomal RNA [K01977]
* LPB03_07480: 16S ribosomal RNA [K01977]
* LPB03_09560: 16S ribosomal RNA [K01977]
* LPB03_00100: 23S ribosomal RNA [K01980]
* LPB03_07465: 23S ribosomal RNA [K01980]
* LPB03_09545: 23S ribosomal RNA [K01980]
* rrf (LPB03_00105): 5S ribosomal RNA [K01985]
* rrf (LPB03_07460): 5S ribosomal RNA [K01985]
* rrf (LPB03_09540): 5S ribosomal RNA [K01985]
* LPB03_00130: 30S ribosomal protein S1 [K02945]
* LPB03_09200: 30S ribosomal protein S2 [K02967]
* LPB03_15445: 30S ribosomal protein S3 [K02982]
* LPB03_15540: 30S ribosomal protein S4 [K02986]
* LPB03_15500: 30S ribosomal protein S5 [K02988]
* LPB03_02445: 30S ribosomal protein S6 [K02990]
* LPB03_15400: 30S ribosomal protein S7 [K02992]
* LPB03_15485: 30S ribosomal protein S8 [K02994]
* LPB03_09195: 30S ribosomal protein S9 [K02996]
* LPB03_15410: 30S ribosomal protein S10 [K02946]
* LPB03_15535: 30S ribosomal protein S11 [K02948]
* LPB03_15395: 30S ribosomal protein S12 [K02950]
* LPB03_15530: 30S ribosomal protein S13 [K02952]
* LPB03_15480: 30S ribosomal protein S14 [K02954]
* LPB03_13605: 30S ribosomal protein S15 [K02956]
* LPB03_14785: 30S ribosomal protein S16 [K02959]
* LPB03_15460: 30S ribosomal protein S17 [K02961]
* LPB03_02450: 30S ribosomal protein S18 [K02963]
* LPB03_15435: 30S ribosomal protein S19 [K02965]
* LPB03_13665: 30S ribosomal protein S20 [K02968]
* LPB03_05210: 30S ribosomal protein S21 [K02970]
* LPB03_05150: 50S ribosomal protein L1 [K02863]
* LPB03_15430: 50S ribosomal protein L2 [K02886]
* LPB03_15415: 50S ribosomal protein L3 [K02906]
* LPB03_15420: 50S ribosomal protein L4 [K02926]
* LPB03_15475: 50S ribosomal protein L5 [K02931]
* LPB03_15490: 50S ribosomal protein L6 [K02933]
* LPB03_02455: 50S ribosomal protein L9 [K02939]
* LPB03_05145: 50S ribosomal protein L10 [K02864]
* LPB03_05155: 50S ribosomal protein L11 [K02867]
* LPB03_05140: 50S ribosomal protein L7/L12 [K02935]
* LPB03_09190: 50S ribosomal protein L13 [K02871]
* LPB03_15465: 50S ribosomal protein L14 [K02874]
* LPB03_15510: 50S ribosomal protein L15 [K02876]
* LPB03_15450: 50S ribosomal protein L16 [K02878]
* LPB03_15550: 50S ribosomal protein L17 [K02879]
* LPB03_15495: 50S ribosomal protein L18 [K02881]
* LPB03_04520: 50S ribosomal protein L19 [K02884]
* LPB03_07500: 50S ribosomal protein L20 [K02887]
* LPB03_08300: 50S ribosomal protein L21 [K02888]
* LPB03_15440: 50S ribosomal protein L22 [K02890]
* LPB03_15425: 50S ribosomal protein L23 [K02892]
* LPB03_15470: 50S ribosomal protein L24 [K02895]
* LPB03_12180: 50S ribosomal protein L25/general stress protein Ctc [K02897]
* LPB03_08295: 50S ribosomal protein L27 [K02899]
* LPB03_16190: 50S ribosomal protein L28 [K02902]
* LPB03_15455: 50S ribosomal protein L29 [K02904]
* LPB03_15505: 50S ribosomal protein L30 [K02907]
* LPB03_06100: 50S ribosomal protein L31 [K02909]
* LPB03_11740: 50S ribosomal protein L32 [K02911]
* LPB03_16195: 50S ribosomal protein L33 [K02913]
* LPB03_16370: 50S ribosomal protein L34 [K02914]
* LPB03_07495: 50S ribosomal protein L35 [K02916]
* LPB03_15525: 50S ribosomal protein L36 [K02919]

This pathway is Ribosome - Polaribacter vadi.
KEGG pathway pob03010
Class: Genetic Information Processing > Translation
